Organism: Amborella trichopoda
Source: PlantRegMap (part 7 of 14)
Method: promoter scan with the factor's binding motif, no further support

Genes with the motif in their promoter, continued:
evm_27.TU.AmTr_v1.0_scaffold00007.404 evm_27.TU.AmTr_v1.0_scaffold00019.219 evm_27.TU.AmTr_v1.0_scaffold00029.401 evm_27.TU.AmTr_v1.0_scaffold00027.155 evm_27.TU.AmTr_v1.0_scaffold00021.248 evm_27.TU.AmTr_v1.0_scaffold00024.107 evm_27.TU.AmTr_v1.0_scaffold00044.110 evm_27.TU.AmTr_v1.0_scaffold00007.185 evm_27.TU.AmTr_v1.0_scaffold00027.6 evm_27.TU.AmTr_v1.0_scaffold00008.60 evm_27.TU.AmTr_v1.0_scaffold00039.43 evm_27.TU.AmTr_v1.0_scaffold00048.173 evm_27.TU.AmTr_v1.0_scaffold00110.34 evm_27.TU.AmTr_v1.0_scaffold00032.70 evm_27.TU.AmTr_v1.0_scaffold00099.66 evm_27.TU.AmTr_v1.0_scaffold00096.40 evm_27.TU.AmTr_v1.0_scaffold00027.72 evm_27.TU.AmTr_v1.0_scaffold00049.282 evm_27.TU.AmTr_v1.0_scaffold00012.41 evm_27.TU.AmTr_v1.0_scaffold00006.131 evm_27.TU.AmTr_v1.0_scaffold00871.1 evm_27.TU.AmTr_v1.0_scaffold00122.63 evm_27.TU.AmTr_v1.0_scaffold00031.52 evm_27.TU.AmTr_v1.0_scaffold00022.164 evm_27.TU.AmTr_v1.0_scaffold00002.177
evm_27.TU.AmTr_v1.0_scaffold00050.5 evm_27.TU.AmTr_v1.0_scaffold00049.110 evm_27.TU.AmTr_v1.0_scaffold00284.1 evm_27.TU.AmTr_v1.0_scaffold00182.14 evm_27.TU.AmTr_v1.0_scaffold00029.314 evm_27.TU.AmTr_v1.0_scaffold00180.30 evm_27.TU.AmTr_v1.0_scaffold00014.63 evm_27.TU.AmTr_v1.0_scaffold00049.283 evm_27.TU.AmTr_v1.0_scaffold00004.38 evm_27.TU.AmTr_v1.0_scaffold00041.9 evm_27.TU.AmTr_v1.0_scaffold00049.26 evm_27.TU.AmTr_v1.0_scaffold00002.185 evm_27.TU.AmTr_v1.0_scaffold00049.54 evm_27.TU.AmTr_v1.0_scaffold00157.29 evm_27.TU.AmTr_v1.0_scaffold00057.238 evm_27.TU.AmTr_v1.0_scaffold00027.4 evm_27.TU.AmTr_v1.0_scaffold00067.76 evm_27.TU.AmTr_v1.0_scaffold00011.121 evm_27.TU.AmTr_v1.0_scaffold00111.42 evm_27.TU.AmTr_v1.0_scaffold00061.55 evm_27.TU.AmTr_v1.0_scaffold00053.142 evm_27.TU.AmTr_v1.0_scaffold00002.473 evm_27.TU.AmTr_v1.0_scaffold00013.98 evm_27.TU.AmTr_v1.0_scaffold00058.7 evm_27.TU.AmTr_v1.0_scaffold00049.59
evm_27.TU.AmTr_v1.0_scaffold00071.178 evm_27.TU.AmTr_v1.0_scaffold00001.118 evm_27.TU.AmTr_v1.0_scaffold00002.55 evm_27.TU.AmTr_v1.0_scaffold00022.104 evm_27.TU.AmTr_v1.0_scaffold00041.230 evm_27.TU.AmTr_v1.0_scaffold00100.65 evm_27.TU.AmTr_v1.0_scaffold00019.363 evm_27.TU.AmTr_v1.0_scaffold00021.237 evm_27.TU.AmTr_v1.0_scaffold00001.228 evm_27.TU.AmTr_v1.0_scaffold00044.43 evm_27.TU.AmTr_v1.0_scaffold00009.353 evm_27.TU.AmTr_v1.0_scaffold00023.123 evm_27.TU.AmTr_v1.0_scaffold00014.80 evm_27.TU.AmTr_v1.0_scaffold00024.324 evm_27.TU.AmTr_v1.0_scaffold00111.87 evm_27.TU.AmTr_v1.0_scaffold00028.67 evm_27.TU.AmTr_v1.0_scaffold00016.257 evm_27.TU.AmTr_v1.0_scaffold00042.58 evm_27.TU.AmTr_v1.0_scaffold00128.23 evm_27.TU.AmTr_v1.0_scaffold00032.189 evm_27.TU.AmTr_v1.0_scaffold00044.14 evm_27.TU.AmTr_v1.0_scaffold00010.287 evm_27.TU.AmTr_v1.0_scaffold00018.33 evm_27.TU.AmTr_v1.0_scaffold00031.109 evm_27.TU.AmTr_v1.0_scaffold00030.152
evm_27.TU.AmTr_v1.0_scaffold00040.192 evm_27.TU.AmTr_v1.0_scaffold00063.78 evm_27.TU.AmTr_v1.0_scaffold00029.40 evm_27.TU.AmTr_v1.0_scaffold00046.161 evm_27.TU.AmTr_v1.0_scaffold00048.135 evm_27.TU.AmTr_v1.0_scaffold00061.52 evm_27.TU.AmTr_v1.0_scaffold00007.254 evm_27.TU.AmTr_v1.0_scaffold00067.102 evm_27.TU.AmTr_v1.0_scaffold00095.130 evm_27.TU.AmTr_v1.0_scaffold00025.46 evm_27.TU.AmTr_v1.0_scaffold00024.348 evm_27.TU.AmTr_v1.0_scaffold00062.11 evm_27.TU.AmTr_v1.0_scaffold00008.118 evm_27.TU.AmTr_v1.0_scaffold00170.5 evm_27.TU.AmTr_v1.0_scaffold00068.39 evm_27.TU.AmTr_v1.0_scaffold00012.205 evm_27.TU.AmTr_v1.0_scaffold00041.169 evm_27.TU.AmTr_v1.0_scaffold00144.29 evm_27.TU.AmTr_v1.0_scaffold00004.182 evm_27.TU.AmTr_v1.0_scaffold00007.256 evm_27.TU.AmTr_v1.0_scaffold00062.95 evm_27.TU.AmTr_v1.0_scaffold00057.171 evm_27.TU.AmTr_v1.0_scaffold00183.22 evm_27.TU.AmTr_v1.0_scaffold00022.388 evm_27.TU.AmTr_v1.0_scaffold00037.38
evm_27.TU.AmTr_v1.0_scaffold00032.243 evm_27.TU.AmTr_v1.0_scaffold00002.86 evm_27.TU.AmTr_v1.0_scaffold00066.159 evm_27.TU.AmTr_v1.0_scaffold00071.163 evm_27.TU.AmTr_v1.0_scaffold00006.250 evm_27.TU.AmTr_v1.0_scaffold00024.162 evm_27.TU.AmTr_v1.0_scaffold00122.67 evm_27.TU.AmTr_v1.0_scaffold00047.90 evm_27.TU.AmTr_v1.0_scaffold00016.151 evm_27.TU.AmTr_v1.0_scaffold00190.11 evm_27.TU.AmTr_v1.0_scaffold00001.320 evm_27.TU.AmTr_v1.0_scaffold00017.131 evm_27.TU.AmTr_v1.0_scaffold00061.224 evm_27.TU.AmTr_v1.0_scaffold00048.99 evm_27.TU.AmTr_v1.0_scaffold00038.28 evm_27.TU.AmTr_v1.0_scaffold00010.407 evm_27.TU.AmTr_v1.0_scaffold00058.154 evm_27.TU.AmTr_v1.0_scaffold00097.50 evm_27.TU.AmTr_v1.0_scaffold00114.5 evm_27.TU.AmTr_v1.0_scaffold00058.85 evm_27.TU.AmTr_v1.0_scaffold00074.28 evm_27.TU.AmTr_v1.0_scaffold00134.23 evm_27.TU.AmTr_v1.0_scaffold00046.5 evm_27.TU.AmTr_v1.0_scaffold00029.247 evm_27.TU.AmTr_v1.0_scaffold00149.25
evm_27.TU.AmTr_v1.0_scaffold00024.320 evm_27.TU.AmTr_v1.0_scaffold00061.111 evm_27.TU.AmTr_v1.0_scaffold00012.55 evm_27.TU.AmTr_v1.0_scaffold00027.130 evm_27.TU.AmTr_v1.0_scaffold00001.185 evm_27.TU.AmTr_v1.0_scaffold00057.22 evm_27.TU.AmTr_v1.0_scaffold00004.275 evm_27.TU.AmTr_v1.0_scaffold00001.53 evm_27.TU.AmTr_v1.0_scaffold00111.33 evm_27.TU.AmTr_v1.0_scaffold00008.9 evm_27.TU.AmTr_v1.0_scaffold00031.54 evm_27.TU.AmTr_v1.0_scaffold00003.137 evm_27.TU.AmTr_v1.0_scaffold00017.86 evm_27.TU.AmTr_v1.0_scaffold00056.33 evm_27.TU.AmTr_v1.0_scaffold00002.83 evm_27.TU.AmTr_v1.0_scaffold00173.13 evm_27.TU.AmTr_v1.0_scaffold00145.15 evm_27.TU.AmTr_v1.0_scaffold00036.33 evm_27.TU.AmTr_v1.0_scaffold02461.1 evm_27.TU.AmTr_v1.0_scaffold00041.18 evm_27.TU.AmTr_v1.0_scaffold00549.1 evm_27.TU.AmTr_v1.0_scaffold00119.48 evm_27.TU.AmTr_v1.0_scaffold00117.8 evm_27.TU.AmTr_v1.0_scaffold00111.3 evm_27.TU.AmTr_v1.0_scaffold00337.2
evm_27.TU.AmTr_v1.0_scaffold00013.276 evm_27.TU.AmTr_v1.0_scaffold00017.171 evm_27.TU.AmTr_v1.0_scaffold00026.11 evm_27.TU.AmTr_v1.0_scaffold00011.160 evm_27.TU.AmTr_v1.0_scaffold00113.10 evm_27.TU.AmTr_v1.0_scaffold00019.238 evm_27.TU.AmTr_v1.0_scaffold00032.257 evm_27.TU.AmTr_v1.0_scaffold00017.245 evm_27.TU.AmTr_v1.0_scaffold00099.109 evm_27.TU.AmTr_v1.0_scaffold00029.331 evm_27.TU.AmTr_v1.0_scaffold00013.110 evm_27.TU.AmTr_v1.0_scaffold00019.137 evm_27.TU.AmTr_v1.0_scaffold00001.206 evm_27.TU.AmTr_v1.0_scaffold00025.356 evm_27.TU.AmTr_v1.0_scaffold00140.43 evm_27.TU.AmTr_v1.0_scaffold00037.16 evm_27.TU.AmTr_v1.0_scaffold00024.80 evm_27.TU.AmTr_v1.0_scaffold00019.231 evm_27.TU.AmTr_v1.0_scaffold00050.30 evm_27.TU.AmTr_v1.0_scaffold00008.180 evm_27.TU.AmTr_v1.0_scaffold00013.269 evm_27.TU.AmTr_v1.0_scaffold00065.68 evm_27.TU.AmTr_v1.0_scaffold00099.94 evm_27.TU.AmTr_v1.0_scaffold00025.159 evm_27.TU.AmTr_v1.0_scaffold00052.107
evm_27.TU.AmTr_v1.0_scaffold00067.227 evm_27.TU.AmTr_v1.0_scaffold00070.110 evm_27.TU.AmTr_v1.0_scaffold00002.349 evm_27.TU.AmTr_v1.0_scaffold00155.8 evm_27.TU.AmTr_v1.0_scaffold00009.233 evm_27.TU.AmTr_v1.0_scaffold00023.121 evm_27.TU.AmTr_v1.0_scaffold00154.52 evm_27.TU.AmTr_v1.0_scaffold00052.3 evm_27.TU.AmTr_v1.0_scaffold00042.36 evm_27.TU.AmTr_v1.0_scaffold00041.46 evm_27.TU.AmTr_v1.0_scaffold00019.36 evm_27.TU.AmTr_v1.0_scaffold00086.98 evm_27.TU.AmTr_v1.0_scaffold00029.91 evm_27.TU.AmTr_v1.0_scaffold00180.17 evm_27.TU.AmTr_v1.0_scaffold00315.4 evm_27.TU.AmTr_v1.0_scaffold00062.228 evm_27.TU.AmTr_v1.0_scaffold00057.274 evm_27.TU.AmTr_v1.0_scaffold00061.37 evm_27.TU.AmTr_v1.0_scaffold00170.11 evm_27.TU.AmTr_v1.0_scaffold00003.314 evm_27.TU.AmTr_v1.0_scaffold00099.91 evm_27.TU.AmTr_v1.0_scaffold00006.202 evm_27.TU.AmTr_v1.0_scaffold00061.136 evm_27.TU.AmTr_v1.0_scaffold00049.273 evm_27.TU.AmTr_v1.0_scaffold00071.122
evm_27.TU.AmTr_v1.0_scaffold00002.523 evm_27.TU.AmTr_v1.0_scaffold00142.62 evm_27.TU.AmTr_v1.0_scaffold00026.120 evm_27.TU.AmTr_v1.0_scaffold00002.388 evm_27.TU.AmTr_v1.0_scaffold00071.218 evm_27.TU.AmTr_v1.0_scaffold00034.24 evm_27.TU.AmTr_v1.0_scaffold00001.49 evm_27.TU.AmTr_v1.0_scaffold00021.1 evm_27.TU.AmTr_v1.0_scaffold00007.130 evm_27.TU.AmTr_v1.0_scaffold00048.169 evm_27.TU.AmTr_v1.0_scaffold00023.230 evm_27.TU.AmTr_v1.0_scaffold00003.179 evm_27.TU.AmTr_v1.0_scaffold00122.66 evm_27.TU.AmTr_v1.0_scaffold00131.39 evm_27.TU.AmTr_v1.0_scaffold00030.30 evm_27.TU.AmTr_v1.0_scaffold00099.69 evm_27.TU.AmTr_v1.0_scaffold00220.2 evm_27.TU.AmTr_v1.0_scaffold00092.35 evm_27.TU.AmTr_v1.0_scaffold00092.44 evm_27.TU.AmTr_v1.0_scaffold00200.8 evm_27.TU.AmTr_v1.0_scaffold00020.52 evm_27.TU.AmTr_v1.0_scaffold00062.229 evm_27.TU.AmTr_v1.0_scaffold00032.52 evm_27.TU.AmTr_v1.0_scaffold00079.33 evm_27.TU.AmTr_v1.0_scaffold00015.43
evm_27.TU.AmTr_v1.0_scaffold00001.460 evm_27.TU.AmTr_v1.0_scaffold00033.105 evm_27.TU.AmTr_v1.0_scaffold00029.339 evm_27.TU.AmTr_v1.0_scaffold00001.427 evm_27.TU.AmTr_v1.0_scaffold00017.50 evm_27.TU.AmTr_v1.0_scaffold00013.45 evm_27.TU.AmTr_v1.0_scaffold00003.253 evm_27.TU.AmTr_v1.0_scaffold00009.33 evm_27.TU.AmTr_v1.0_scaffold00106.12 evm_27.TU.AmTr_v1.0_scaffold00122.15 evm_27.TU.AmTr_v1.0_scaffold01570.1 evm_27.TU.AmTr_v1.0_scaffold00155.60 evm_27.TU.AmTr_v1.0_scaffold00078.133 evm_27.TU.AmTr_v1.0_scaffold00028.10 evm_27.TU.AmTr_v1.0_scaffold00004.186 evm_27.TU.AmTr_v1.0_scaffold00005.116 evm_27.TU.AmTr_v1.0_scaffold00002.436 evm_27.TU.AmTr_v1.0_scaffold00072.105 evm_27.TU.AmTr_v1.0_scaffold00013.63 evm_27.TU.AmTr_v1.0_scaffold00016.172 evm_27.TU.AmTr_v1.0_scaffold00114.66 evm_27.TU.AmTr_v1.0_scaffold00010.74 evm_27.TU.AmTr_v1.0_scaffold00021.107 evm_27.TU.AmTr_v1.0_scaffold00027.49 evm_27.TU.AmTr_v1.0_scaffold00069.59
evm_27.TU.AmTr_v1.0_scaffold00032.49 evm_27.TU.AmTr_v1.0_scaffold00052.11 evm_27.TU.AmTr_v1.0_scaffold00137.61 evm_27.TU.AmTr_v1.0_scaffold00002.607 evm_27.TU.AmTr_v1.0_scaffold00013.126 evm_27.TU.AmTr_v1.0_scaffold00045.110 evm_27.TU.AmTr_v1.0_scaffold00067.134 evm_27.TU.AmTr_v1.0_scaffold01186.1 evm_27.TU.AmTr_v1.0_scaffold00131.89 evm_27.TU.AmTr_v1.0_scaffold00014.71 evm_27.TU.AmTr_v1.0_scaffold00001.587 evm_27.TU.AmTr_v1.0_scaffold00075.1 evm_27.TU.AmTr_v1.0_scaffold00048.98 evm_27.TU.AmTr_v1.0_scaffold00012.96 evm_27.TU.AmTr_v1.0_scaffold00039.224 evm_27.TU.AmTr_v1.0_scaffold00423.1 evm_27.TU.AmTr_v1.0_scaffold00012.224 evm_27.TU.AmTr_v1.0_scaffold00031.41 evm_27.TU.AmTr_v1.0_scaffold00048.148 evm_27.TU.AmTr_v1.0_scaffold00070.127 evm_27.TU.AmTr_v1.0_scaffold00030.193 evm_27.TU.AmTr_v1.0_scaffold00047.48 evm_27.TU.AmTr_v1.0_scaffold00025.401 evm_27.TU.AmTr_v1.0_scaffold00160.11 evm_27.TU.AmTr_v1.0_scaffold00001.196
evm_27.TU.AmTr_v1.0_scaffold00071.198 evm_27.TU.AmTr_v1.0_scaffold00048.55 evm_27.TU.AmTr_v1.0_scaffold00053.8 evm_27.TU.AmTr_v1.0_scaffold00059.155 evm_27.TU.AmTr_v1.0_scaffold00019.64 evm_27.TU.AmTr_v1.0_scaffold00057.84 evm_27.TU.AmTr_v1.0_scaffold00067.128 evm_27.TU.AmTr_v1.0_scaffold00944.1 evm_27.TU.AmTr_v1.0_scaffold00182.12 evm_27.TU.AmTr_v1.0_scaffold00017.65 evm_27.TU.AmTr_v1.0_scaffold00062.231 evm_27.TU.AmTr_v1.0_scaffold00658.1 evm_27.TU.AmTr_v1.0_scaffold00010.514 evm_27.TU.AmTr_v1.0_scaffold00010.94 evm_27.TU.AmTr_v1.0_scaffold00010.13 evm_27.TU.AmTr_v1.0_scaffold00002.150 evm_27.TU.AmTr_v1.0_scaffold00018.86 evm_27.TU.AmTr_v1.0_scaffold00077.77 evm_27.TU.AmTr_v1.0_scaffold00055.143 evm_27.TU.AmTr_v1.0_scaffold00129.90 evm_27.TU.AmTr_v1.0_scaffold00117.5 evm_27.TU.AmTr_v1.0_scaffold00082.43 evm_27.TU.AmTr_v1.0_scaffold00180.15 evm_27.TU.AmTr_v1.0_scaffold00051.28 evm_27.TU.AmTr_v1.0_scaffold00009.256
evm_27.TU.AmTr_v1.0_scaffold00053.155 evm_27.TU.AmTr_v1.0_scaffold00023.85 evm_27.TU.AmTr_v1.0_scaffold00033.108 evm_27.TU.AmTr_v1.0_scaffold00040.284 evm_27.TU.AmTr_v1.0_scaffold00001.445 evm_27.TU.AmTr_v1.0_scaffold00013.169 evm_27.TU.AmTr_v1.0_scaffold00062.32 evm_27.TU.AmTr_v1.0_scaffold00150.32 evm_27.TU.AmTr_v1.0_scaffold00036.153 evm_27.TU.AmTr_v1.0_scaffold00121.3 evm_27.TU.AmTr_v1.0_scaffold00002.549 evm_27.TU.AmTr_v1.0_scaffold00069.217 evm_27.TU.AmTr_v1.0_scaffold00133.17 evm_27.TU.AmTr_v1.0_scaffold00124.19 evm_27.TU.AmTr_v1.0_scaffold00086.21 evm_27.TU.AmTr_v1.0_scaffold00013.118 evm_27.TU.AmTr_v1.0_scaffold00006.236 evm_27.TU.AmTr_v1.0_scaffold00009.365 evm_27.TU.AmTr_v1.0_scaffold00005.202 evm_27.TU.AmTr_v1.0_scaffold00021.286 evm_27.TU.AmTr_v1.0_scaffold00278.2 evm_27.TU.AmTr_v1.0_scaffold00092.15 evm_27.TU.AmTr_v1.0_scaffold00053.162 evm_27.TU.AmTr_v1.0_scaffold00106.107 evm_27.TU.AmTr_v1.0_scaffold00086.117
evm_27.TU.AmTr_v1.0_scaffold00221.4 evm_27.TU.AmTr_v1.0_scaffold00058.87 evm_27.TU.AmTr_v1.0_scaffold00013.282 evm_27.TU.AmTr_v1.0_scaffold00007.258 evm_27.TU.AmTr_v1.0_scaffold00164.7 evm_27.TU.AmTr_v1.0_scaffold00016.132 evm_27.TU.AmTr_v1.0_scaffold00012.327 evm_27.TU.AmTr_v1.0_scaffold00002.14 evm_27.TU.AmTr_v1.0_scaffold00029.248 evm_27.TU.AmTr_v1.0_scaffold00018.177 evm_27.TU.AmTr_v1.0_scaffold00017.89 evm_27.TU.AmTr_v1.0_scaffold00019.420 evm_27.TU.AmTr_v1.0_scaffold00133.44 evm_27.TU.AmTr_v1.0_scaffold00032.111 evm_27.TU.AmTr_v1.0_scaffold00032.256 evm_27.TU.AmTr_v1.0_scaffold00145.27 evm_27.TU.AmTr_v1.0_scaffold00103.89 evm_27.TU.AmTr_v1.0_scaffold00024.124 evm_27.TU.AmTr_v1.0_scaffold00001.168 evm_27.TU.AmTr_v1.0_scaffold00072.76 evm_27.TU.AmTr_v1.0_scaffold00057.53 evm_27.TU.AmTr_v1.0_scaffold00061.20 evm_27.TU.AmTr_v1.0_scaffold00017.235 evm_27.TU.AmTr_v1.0_scaffold00020.82 evm_27.TU.AmTr_v1.0_scaffold00022.311
evm_27.TU.AmTr_v1.0_scaffold00149.48 evm_27.TU.AmTr_v1.0_scaffold00010.302 evm_27.TU.AmTr_v1.0_scaffold00013.96 evm_27.TU.AmTr_v1.0_scaffold00019.321 evm_27.TU.AmTr_v1.0_scaffold00025.371 evm_27.TU.AmTr_v1.0_scaffold00023.152 evm_27.TU.AmTr_v1.0_scaffold00022.291 evm_27.TU.AmTr_v1.0_scaffold00181.20 evm_27.TU.AmTr_v1.0_scaffold00068.87 evm_27.TU.AmTr_v1.0_scaffold03205.1 evm_27.TU.AmTr_v1.0_scaffold00131.37 evm_27.TU.AmTr_v1.0_scaffold00013.34 evm_27.TU.AmTr_v1.0_scaffold00029.43 evm_27.TU.AmTr_v1.0_scaffold00002.334 evm_27.TU.AmTr_v1.0_scaffold00053.164 evm_27.TU.AmTr_v1.0_scaffold00039.62 evm_27.TU.AmTr_v1.0_scaffold00186.1 evm_27.TU.AmTr_v1.0_scaffold00111.13 evm_27.TU.AmTr_v1.0_scaffold00039.158 evm_27.TU.AmTr_v1.0_scaffold00011.210 evm_27.TU.AmTr_v1.0_scaffold00068.143 evm_27.TU.AmTr_v1.0_scaffold00146.53 evm_27.TU.AmTr_v1.0_scaffold00364.1 evm_27.TU.AmTr_v1.0_scaffold00045.156 evm_27.TU.AmTr_v1.0_scaffold00002.442
evm_27.TU.AmTr_v1.0_scaffold00001.199 evm_27.TU.AmTr_v1.0_scaffold00126.15 evm_27.TU.AmTr_v1.0_scaffold00002.297 evm_27.TU.AmTr_v1.0_scaffold00053.37 evm_27.TU.AmTr_v1.0_scaffold00110.84 evm_27.TU.AmTr_v1.0_scaffold00029.340 evm_27.TU.AmTr_v1.0_scaffold00026.21 evm_27.TU.AmTr_v1.0_scaffold00040.170 evm_27.TU.AmTr_v1.0_scaffold00003.87 evm_27.TU.AmTr_v1.0_scaffold00090.79 evm_27.TU.AmTr_v1.0_scaffold00316.3 evm_27.TU.AmTr_v1.0_scaffold00110.128 evm_27.TU.AmTr_v1.0_scaffold00177.38 evm_27.TU.AmTr_v1.0_scaffold00099.44 evm_27.TU.AmTr_v1.0_scaffold00013.102 evm_27.TU.AmTr_v1.0_scaffold00209.6 evm_27.TU.AmTr_v1.0_scaffold00019.211 evm_27.TU.AmTr_v1.0_scaffold00021.141 evm_27.TU.AmTr_v1.0_scaffold00204.10 evm_27.TU.AmTr_v1.0_scaffold00025.226 evm_27.TU.AmTr_v1.0_scaffold00020.120 evm_27.TU.AmTr_v1.0_scaffold00005.185 evm_27.TU.AmTr_v1.0_scaffold00026.128 evm_27.TU.AmTr_v1.0_scaffold00183.8 evm_27.TU.AmTr_v1.0_scaffold00078.4
evm_27.TU.AmTr_v1.0_scaffold00003.317 evm_27.TU.AmTr_v1.0_scaffold00045.334 evm_27.TU.AmTr_v1.0_scaffold00030.220 evm_27.TU.AmTr_v1.0_scaffold01993.1 evm_27.TU.AmTr_v1.0_scaffold00009.107 evm_27.TU.AmTr_v1.0_scaffold00005.205 evm_27.TU.AmTr_v1.0_scaffold00022.374 evm_27.TU.AmTr_v1.0_scaffold00012.14 evm_27.TU.AmTr_v1.0_scaffold00066.110 evm_27.TU.AmTr_v1.0_scaffold00049.140 evm_27.TU.AmTr_v1.0_scaffold00049.128 evm_27.TU.AmTr_v1.0_scaffold00010.502 evm_27.TU.AmTr_v1.0_scaffold00052.94 evm_27.TU.AmTr_v1.0_scaffold00154.13 evm_27.TU.AmTr_v1.0_scaffold00046.126 evm_27.TU.AmTr_v1.0_scaffold00011.34 evm_27.TU.AmTr_v1.0_scaffold00040.299 evm_27.TU.AmTr_v1.0_scaffold00059.26 evm_27.TU.AmTr_v1.0_scaffold00146.41 evm_27.TU.AmTr_v1.0_scaffold00011.14 evm_27.TU.AmTr_v1.0_scaffold00024.321 evm_27.TU.AmTr_v1.0_scaffold00013.11 evm_27.TU.AmTr_v1.0_scaffold00097.30 evm_27.TU.AmTr_v1.0_scaffold00025.258 evm_27.TU.AmTr_v1.0_scaffold00025.357
evm_27.TU.AmTr_v1.0_scaffold00144.40 evm_27.TU.AmTr_v1.0_scaffold00200.3 evm_27.TU.AmTr_v1.0_scaffold00135.27 evm_27.TU.AmTr_v1.0_scaffold00030.123 evm_27.TU.AmTr_v1.0_scaffold00025.167 evm_27.TU.AmTr_v1.0_scaffold00013.127 evm_27.TU.AmTr_v1.0_scaffold00016.176 evm_27.TU.AmTr_v1.0_scaffold00007.169 evm_27.TU.AmTr_v1.0_scaffold00015.2 evm_27.TU.AmTr_v1.0_scaffold00089.17 evm_27.TU.AmTr_v1.0_scaffold00003.82 evm_27.TU.AmTr_v1.0_scaffold00019.120 evm_27.TU.AmTr_v1.0_scaffold00077.108 evm_27.TU.AmTr_v1.0_scaffold00064.58 evm_27.TU.AmTr_v1.0_scaffold00071.186 evm_27.TU.AmTr_v1.0_scaffold00134.33 evm_27.TU.AmTr_v1.0_scaffold00025.221 evm_27.TU.AmTr_v1.0_scaffold00045.248 evm_27.TU.AmTr_v1.0_scaffold00711.1 evm_27.TU.AmTr_v1.0_scaffold00076.65 evm_27.TU.AmTr_v1.0_scaffold00168.1 evm_27.TU.AmTr_v1.0_scaffold00040.17 evm_27.TU.AmTr_v1.0_scaffold00054.29 evm_27.TU.AmTr_v1.0_scaffold00044.223 evm_27.TU.AmTr_v1.0_scaffold00049.241
evm_27.TU.AmTr_v1.0_scaffold00070.34 evm_27.TU.AmTr_v1.0_scaffold00058.56 evm_27.TU.AmTr_v1.0_scaffold00185.16 evm_27.TU.AmTr_v1.0_scaffold00048.20 evm_27.TU.AmTr_v1.0_scaffold00046.4 evm_27.TU.AmTr_v1.0_scaffold00145.22 evm_27.TU.AmTr_v1.0_scaffold00146.39 evm_27.TU.AmTr_v1.0_scaffold00055.19 evm_27.TU.AmTr_v1.0_scaffold00046.142 evm_27.TU.AmTr_v1.0_scaffold00058.90 evm_27.TU.AmTr_v1.0_scaffold00049.234 evm_27.TU.AmTr_v1.0_scaffold00111.72 evm_27.TU.AmTr_v1.0_scaffold00067.123 evm_27.TU.AmTr_v1.0_scaffold00012.238 evm_27.TU.AmTr_v1.0_scaffold00066.52 evm_27.TU.AmTr_v1.0_scaffold00040.45 evm_27.TU.AmTr_v1.0_scaffold00041.56 evm_27.TU.AmTr_v1.0_scaffold00049.107 evm_27.TU.AmTr_v1.0_scaffold00023.109 evm_27.TU.AmTr_v1.0_scaffold00001.586 evm_27.TU.AmTr_v1.0_scaffold00047.157 evm_27.TU.AmTr_v1.0_scaffold00001.1 evm_27.TU.AmTr_v1.0_scaffold00027.81 evm_27.TU.AmTr_v1.0_scaffold00069.28 evm_27.TU.AmTr_v1.0_scaffold00655.1
evm_27.TU.AmTr_v1.0_scaffold00058.174 evm_27.TU.AmTr_v1.0_scaffold00062.60 evm_27.TU.AmTr_v1.0_scaffold00038.179 evm_27.TU.AmTr_v1.0_scaffold00085.1 evm_27.TU.AmTr_v1.0_scaffold00048.54 evm_27.TU.AmTr_v1.0_scaffold00149.54 evm_27.TU.AmTr_v1.0_scaffold00239.2 evm_27.TU.AmTr_v1.0_scaffold00077.49 evm_27.TU.AmTr_v1.0_scaffold00032.92 evm_27.TU.AmTr_v1.0_scaffold00048.218 evm_27.TU.AmTr_v1.0_scaffold00021.53 evm_27.TU.AmTr_v1.0_scaffold00011.110 evm_27.TU.AmTr_v1.0_scaffold00017.259 evm_27.TU.AmTr_v1.0_scaffold00071.183 evm_27.TU.AmTr_v1.0_scaffold00149.22 evm_27.TU.AmTr_v1.0_scaffold00049.80 evm_27.TU.AmTr_v1.0_scaffold00096.65 evm_27.TU.AmTr_v1.0_scaffold00100.57 evm_27.TU.AmTr_v1.0_scaffold00129.58 evm_27.TU.AmTr_v1.0_scaffold00078.176 evm_27.TU.AmTr_v1.0_scaffold00026.135 evm_27.TU.AmTr_v1.0_scaffold00091.33 evm_27.TU.AmTr_v1.0_scaffold00010.48 evm_27.TU.AmTr_v1.0_scaffold00067.40 evm_27.TU.AmTr_v1.0_scaffold00155.20
evm_27.TU.AmTr_v1.0_scaffold00062.71 evm_27.TU.AmTr_v1.0_scaffold00061.53 evm_27.TU.AmTr_v1.0_scaffold00071.48 evm_27.TU.AmTr_v1.0_scaffold00002.296 evm_27.TU.AmTr_v1.0_scaffold00006.200 evm_27.TU.AmTr_v1.0_scaffold00016.192 evm_27.TU.AmTr_v1.0_scaffold00062.75 evm_27.TU.AmTr_v1.0_scaffold00029.121 evm_27.TU.AmTr_v1.0_scaffold00046.51 evm_27.TU.AmTr_v1.0_scaffold00084.29 evm_27.TU.AmTr_v1.0_scaffold00080.46 evm_27.TU.AmTr_v1.0_scaffold00141.21 evm_27.TU.AmTr_v1.0_scaffold00046.67 evm_27.TU.AmTr_v1.0_scaffold00004.77 evm_27.TU.AmTr_v1.0_scaffold00004.214 evm_27.TU.AmTr_v1.0_scaffold00002.285 evm_27.TU.AmTr_v1.0_scaffold00042.51 evm_27.TU.AmTr_v1.0_scaffold00022.127 evm_27.TU.AmTr_v1.0_scaffold00129.22 evm_27.TU.AmTr_v1.0_scaffold00079.94 evm_27.TU.AmTr_v1.0_scaffold00038.247 evm_27.TU.AmTr_v1.0_scaffold00119.101 evm_27.TU.AmTr_v1.0_scaffold00016.348 evm_27.TU.AmTr_v1.0_scaffold03617.1 evm_27.TU.AmTr_v1.0_scaffold00004.112
evm_27.TU.AmTr_v1.0_scaffold00016.26 evm_27.TU.AmTr_v1.0_scaffold00022.36 evm_27.TU.AmTr_v1.0_scaffold00037.137 evm_27.TU.AmTr_v1.0_scaffold00003.63 evm_27.TU.AmTr_v1.0_scaffold00095.11 evm_27.TU.AmTr_v1.0_scaffold00154.41 evm_27.TU.AmTr_v1.0_scaffold00003.459 evm_27.TU.AmTr_v1.0_scaffold00613.1 evm_27.TU.AmTr_v1.0_scaffold00093.4 evm_27.TU.AmTr_v1.0_scaffold00141.14 evm_27.TU.AmTr_v1.0_scaffold00044.180 evm_27.TU.AmTr_v1.0_scaffold00006.157 evm_27.TU.AmTr_v1.0_scaffold00109.130 evm_27.TU.AmTr_v1.0_scaffold00037.157 evm_27.TU.AmTr_v1.0_scaffold00089.9 evm_27.TU.AmTr_v1.0_scaffold00061.242 evm_27.TU.AmTr_v1.0_scaffold00010.206 evm_27.TU.AmTr_v1.0_scaffold00039.34 evm_27.TU.AmTr_v1.0_scaffold00008.181 evm_27.TU.AmTr_v1.0_scaffold00203.2 evm_27.TU.AmTr_v1.0_scaffold00009.234 evm_27.TU.AmTr_v1.0_scaffold00010.444 evm_27.TU.AmTr_v1.0_scaffold00033.46 evm_27.TU.AmTr_v1.0_scaffold00105.40 evm_27.TU.AmTr_v1.0_scaffold00136.36
evm_27.TU.AmTr_v1.0_scaffold00123.12 evm_27.TU.AmTr_v1.0_scaffold00026.89 evm_27.TU.AmTr_v1.0_scaffold00059.127 evm_27.TU.AmTr_v1.0_scaffold00019.370 evm_27.TU.AmTr_v1.0_scaffold00080.23 evm_27.TU.AmTr_v1.0_scaffold00010.517 evm_27.TU.AmTr_v1.0_scaffold00068.181 evm_27.TU.AmTr_v1.0_scaffold00085.69 evm_27.TU.AmTr_v1.0_scaffold00011.10 evm_27.TU.AmTr_v1.0_scaffold00067.170 evm_27.TU.AmTr_v1.0_scaffold00001.159 evm_27.TU.AmTr_v1.0_scaffold00147.33 evm_27.TU.AmTr_v1.0_scaffold00111.64 evm_27.TU.AmTr_v1.0_scaffold00101.4 evm_27.TU.AmTr_v1.0_scaffold00021.69 evm_27.TU.AmTr_v1.0_scaffold00009.102 evm_27.TU.AmTr_v1.0_scaffold01439.1 evm_27.TU.AmTr_v1.0_scaffold00039.108 evm_27.TU.AmTr_v1.0_scaffold00019.76 evm_27.TU.AmTr_v1.0_scaffold00001.276 evm_27.TU.AmTr_v1.0_scaffold00066.96 evm_27.TU.AmTr_v1.0_scaffold00086.42 evm_27.TU.AmTr_v1.0_scaffold00190.4 evm_27.TU.AmTr_v1.0_scaffold00010.34 evm_27.TU.AmTr_v1.0_scaffold00091.46
evm_27.TU.AmTr_v1.0_scaffold00001.383 evm_27.TU.AmTr_v1.0_scaffold00025.213 evm_27.TU.AmTr_v1.0_scaffold00003.212 evm_27.TU.AmTr_v1.0_scaffold00014.132 evm_27.TU.AmTr_v1.0_scaffold00032.269 evm_27.TU.AmTr_v1.0_scaffold00055.24 evm_27.TU.AmTr_v1.0_scaffold00067.190 evm_27.TU.AmTr_v1.0_scaffold00074.125 evm_27.TU.AmTr_v1.0_scaffold00057.26 evm_27.TU.AmTr_v1.0_scaffold00126.56 evm_27.TU.AmTr_v1.0_scaffold00016.357 evm_27.TU.AmTr_v1.0_scaffold00016.88 evm_27.TU.AmTr_v1.0_scaffold00169.12 evm_27.TU.AmTr_v1.0_scaffold00086.94 evm_27.TU.AmTr_v1.0_scaffold00012.149 evm_27.TU.AmTr_v1.0_scaffold00049.221 evm_27.TU.AmTr_v1.0_scaffold00067.166 evm_27.TU.AmTr_v1.0_scaffold00003.173 evm_27.TU.AmTr_v1.0_scaffold00041.166 evm_27.TU.AmTr_v1.0_scaffold00065.11 evm_27.TU.AmTr_v1.0_scaffold00040.110 evm_27.TU.AmTr_v1.0_scaffold00048.174 evm_27.TU.AmTr_v1.0_scaffold00029.114 evm_27.TU.AmTr_v1.0_scaffold05431.1 evm_27.TU.AmTr_v1.0_scaffold00067.189
evm_27.TU.AmTr_v1.0_scaffold00013.236 evm_27.TU.AmTr_v1.0_scaffold00099.21 evm_27.TU.AmTr_v1.0_scaffold00010.258 evm_27.TU.AmTr_v1.0_scaffold00008.185 evm_27.TU.AmTr_v1.0_scaffold00052.123 evm_27.TU.AmTr_v1.0_scaffold00049.124 evm_27.TU.AmTr_v1.0_scaffold00022.40 evm_27.TU.AmTr_v1.0_scaffold00019.39 evm_27.TU.AmTr_v1.0_scaffold00100.59 evm_27.TU.AmTr_v1.0_scaffold00011.97 evm_27.TU.AmTr_v1.0_scaffold00925.1 evm_27.TU.AmTr_v1.0_scaffold00053.148 evm_27.TU.AmTr_v1.0_scaffold00019.32 evm_27.TU.AmTr_v1.0_scaffold00101.63 evm_27.TU.AmTr_v1.0_scaffold00005.41 evm_27.TU.AmTr_v1.0_scaffold00057.93 evm_27.TU.AmTr_v1.0_scaffold00009.350 evm_27.TU.AmTr_v1.0_scaffold00071.132 evm_27.TU.AmTr_v1.0_scaffold00025.54 evm_27.TU.AmTr_v1.0_scaffold00001.452 evm_27.TU.AmTr_v1.0_scaffold00009.239 evm_27.TU.AmTr_v1.0_scaffold00059.236 evm_27.TU.AmTr_v1.0_scaffold00850.1 evm_27.TU.AmTr_v1.0_scaffold00445.1 evm_27.TU.AmTr_v1.0_scaffold00109.84
evm_27.TU.AmTr_v1.0_scaffold00078.204 evm_27.TU.AmTr_v1.0_scaffold00030.187 evm_27.TU.AmTr_v1.0_scaffold00126.63 evm_27.TU.AmTr_v1.0_scaffold00071.93 evm_27.TU.AmTr_v1.0_scaffold00221.5 evm_27.TU.AmTr_v1.0_scaffold00069.223 evm_27.TU.AmTr_v1.0_scaffold00073.20 evm_27.TU.AmTr_v1.0_scaffold00017.110 evm_27.TU.AmTr_v1.0_scaffold00002.540 evm_27.TU.AmTr_v1.0_scaffold00022.51 evm_27.TU.AmTr_v1.0_scaffold00028.66 evm_27.TU.AmTr_v1.0_scaffold00022.363 evm_27.TU.AmTr_v1.0_scaffold00180.11 evm_27.TU.AmTr_v1.0_scaffold00060.93 evm_27.TU.AmTr_v1.0_scaffold00072.90 evm_27.TU.AmTr_v1.0_scaffold00685.1 evm_27.TU.AmTr_v1.0_scaffold00021.219 evm_27.TU.AmTr_v1.0_scaffold00155.25 evm_27.TU.AmTr_v1.0_scaffold00142.10 evm_27.TU.AmTr_v1.0_scaffold00043.45 evm_27.TU.AmTr_v1.0_scaffold00010.157 evm_27.TU.AmTr_v1.0_scaffold00044.249 evm_27.TU.AmTr_v1.0_scaffold00032.287 evm_27.TU.AmTr_v1.0_scaffold00003.132 evm_27.TU.AmTr_v1.0_scaffold00002.325
evm_27.TU.AmTr_v1.0_scaffold00024.85 evm_27.TU.AmTr_v1.0_scaffold00005.19 evm_27.TU.AmTr_v1.0_scaffold00073.4 evm_27.TU.AmTr_v1.0_scaffold00012.175 evm_27.TU.AmTr_v1.0_scaffold00004.260 evm_27.TU.AmTr_v1.0_scaffold00044.136 evm_27.TU.AmTr_v1.0_scaffold00061.25 evm_27.TU.AmTr_v1.0_scaffold00192.4 evm_27.TU.AmTr_v1.0_scaffold00071.167 evm_27.TU.AmTr_v1.0_scaffold00056.31 evm_27.TU.AmTr_v1.0_scaffold00183.23 evm_27.TU.AmTr_v1.0_scaffold00011.196 evm_27.TU.AmTr_v1.0_scaffold00046.71 evm_27.TU.AmTr_v1.0_scaffold00095.95 evm_27.TU.AmTr_v1.0_scaffold00001.471 evm_27.TU.AmTr_v1.0_scaffold00059.112 evm_27.TU.AmTr_v1.0_scaffold00046.21 evm_27.TU.AmTr_v1.0_scaffold00001.2 evm_27.TU.AmTr_v1.0_scaffold00109.11 evm_27.TU.AmTr_v1.0_scaffold00164.18 evm_27.TU.AmTr_v1.0_scaffold00271.1 evm_27.TU.AmTr_v1.0_scaffold00120.32 evm_27.TU.AmTr_v1.0_scaffold00128.36 evm_27.TU.AmTr_v1.0_scaffold00177.14 evm_27.TU.AmTr_v1.0_scaffold00091.62
evm_27.TU.AmTr_v1.0_scaffold00049.112 evm_27.TU.AmTr_v1.0_scaffold00069.20 evm_27.TU.AmTr_v1.0_scaffold00041.40 evm_27.TU.AmTr_v1.0_scaffold00043.24 evm_27.TU.AmTr_v1.0_scaffold00068.49 evm_27.TU.AmTr_v1.0_scaffold00012.342 evm_27.TU.AmTr_v1.0_scaffold00029.342 evm_27.TU.AmTr_v1.0_scaffold00003.100 evm_27.TU.AmTr_v1.0_scaffold00167.15 evm_27.TU.AmTr_v1.0_scaffold00007.189 evm_27.TU.AmTr_v1.0_scaffold02081.1 evm_27.TU.AmTr_v1.0_scaffold00048.121 evm_27.TU.AmTr_v1.0_scaffold01520.1 evm_27.TU.AmTr_v1.0_scaffold00070.136 evm_27.TU.AmTr_v1.0_scaffold00011.25 evm_27.TU.AmTr_v1.0_scaffold00131.15 evm_27.TU.AmTr_v1.0_scaffold00111.19 evm_27.TU.AmTr_v1.0_scaffold00071.213 evm_27.TU.AmTr_v1.0_scaffold00092.19 evm_27.TU.AmTr_v1.0_scaffold00022.222 evm_27.TU.AmTr_v1.0_scaffold00009.108 evm_27.TU.AmTr_v1.0_scaffold00067.80 evm_27.TU.AmTr_v1.0_scaffold00048.161 evm_27.TU.AmTr_v1.0_scaffold00010.480 evm_27.TU.AmTr_v1.0_scaffold00002.339
evm_27.TU.AmTr_v1.0_scaffold00019.448 evm_27.TU.AmTr_v1.0_scaffold00071.160 evm_27.TU.AmTr_v1.0_scaffold00175.25 evm_27.TU.AmTr_v1.0_scaffold00022.131 evm_27.TU.AmTr_v1.0_scaffold00003.124 evm_27.TU.AmTr_v1.0_scaffold00085.86 evm_27.TU.AmTr_v1.0_scaffold00042.35 evm_27.TU.AmTr_v1.0_scaffold00059.15 evm_27.TU.AmTr_v1.0_scaffold00068.186 evm_27.TU.AmTr_v1.0_scaffold00028.74 evm_27.TU.AmTr_v1.0_scaffold00036.125 evm_27.TU.AmTr_v1.0_scaffold00152.14 evm_27.TU.AmTr_v1.0_scaffold00095.138 evm_27.TU.AmTr_v1.0_scaffold00049.106 evm_27.TU.AmTr_v1.0_scaffold00013.205 evm_27.TU.AmTr_v1.0_scaffold00019.380 evm_27.TU.AmTr_v1.0_scaffold00001.403 evm_27.TU.AmTr_v1.0_scaffold00002.426 evm_27.TU.AmTr_v1.0_scaffold02179.1 evm_27.TU.AmTr_v1.0_scaffold00031.60 evm_27.TU.AmTr_v1.0_scaffold00046.102 evm_27.TU.AmTr_v1.0_scaffold00047.20 evm_27.TU.AmTr_v1.0_scaffold00168.14 evm_27.TU.AmTr_v1.0_scaffold00163.24 evm_27.TU.AmTr_v1.0_scaffold00156.41
evm_27.TU.AmTr_v1.0_scaffold00012.42 evm_27.TU.AmTr_v1.0_scaffold00061.6 evm_27.TU.AmTr_v1.0_scaffold00169.5 evm_27.TU.AmTr_v1.0_scaffold00013.61 evm_27.TU.AmTr_v1.0_scaffold00122.30 evm_27.TU.AmTr_v1.0_scaffold00946.1 evm_27.TU.AmTr_v1.0_scaffold00024.170 evm_27.TU.AmTr_v1.0_scaffold00016.279 evm_27.TU.AmTr_v1.0_scaffold00002.587 evm_27.TU.AmTr_v1.0_scaffold00103.119 evm_27.TU.AmTr_v1.0_scaffold00008.100 evm_27.TU.AmTr_v1.0_scaffold00022.81 evm_27.TU.AmTr_v1.0_scaffold00153.28 evm_27.TU.AmTr_v1.0_scaffold00079.105 evm_27.TU.AmTr_v1.0_scaffold00078.92 evm_27.TU.AmTr_v1.0_scaffold00017.66 evm_27.TU.AmTr_v1.0_scaffold00019.424 evm_27.TU.AmTr_v1.0_scaffold00072.31 evm_27.TU.AmTr_v1.0_scaffold03113.1 evm_27.TU.AmTr_v1.0_scaffold00049.125 evm_27.TU.AmTr_v1.0_scaffold00071.219 evm_27.TU.AmTr_v1.0_scaffold00065.191 evm_27.TU.AmTr_v1.0_scaffold00004.148 evm_27.TU.AmTr_v1.0_scaffold00122.31 evm_27.TU.AmTr_v1.0_scaffold00020.28
evm_27.TU.AmTr_v1.0_scaffold00007.295 evm_27.TU.AmTr_v1.0_scaffold00056.168 evm_27.TU.AmTr_v1.0_scaffold00181.26 evm_27.TU.AmTr_v1.0_scaffold00120.10 evm_27.TU.AmTr_v1.0_scaffold00089.12 evm_27.TU.AmTr_v1.0_scaffold00066.260 evm_27.TU.AmTr_v1.0_scaffold00021.276 evm_27.TU.AmTr_v1.0_scaffold00019.348 evm_27.TU.AmTr_v1.0_scaffold00029.152 evm_27.TU.AmTr_v1.0_scaffold00110.86 evm_27.TU.AmTr_v1.0_scaffold00049.15 evm_27.TU.AmTr_v1.0_scaffold00075.69 evm_27.TU.AmTr_v1.0_scaffold00069.221 evm_27.TU.AmTr_v1.0_scaffold00023.75 evm_27.TU.AmTr_v1.0_scaffold00016.362 evm_27.TU.AmTr_v1.0_scaffold00060.19 evm_27.TU.AmTr_v1.0_scaffold00001.517 evm_27.TU.AmTr_v1.0_scaffold00167.3 evm_27.TU.AmTr_v1.0_scaffold00040.101 evm_27.TU.AmTr_v1.0_scaffold00038.203 evm_27.TU.AmTr_v1.0_scaffold00074.126 evm_27.TU.AmTr_v1.0_scaffold00105.20 evm_27.TU.AmTr_v1.0_scaffold00110.98 evm_27.TU.AmTr_v1.0_scaffold00062.127 evm_27.TU.AmTr_v1.0_scaffold00057.154
evm_27.TU.AmTr_v1.0_scaffold00096.20 evm_27.TU.AmTr_v1.0_scaffold00017.75 evm_27.TU.AmTr_v1.0_scaffold00167.30 evm_27.TU.AmTr_v1.0_scaffold00024.83 evm_27.TU.AmTr_v1.0_scaffold00012.192 evm_27.TU.AmTr_v1.0_scaffold00002.197 evm_27.TU.AmTr_v1.0_scaffold00041.118 evm_27.TU.AmTr_v1.0_scaffold00086.29 evm_27.TU.AmTr_v1.0_scaffold00016.289 evm_27.TU.AmTr_v1.0_scaffold00007.154 evm_27.TU.AmTr_v1.0_scaffold00084.31 evm_27.TU.AmTr_v1.0_scaffold00074.76 evm_27.TU.AmTr_v1.0_scaffold00009.330 evm_27.TU.AmTr_v1.0_scaffold00024.148 evm_27.TU.AmTr_v1.0_scaffold05350.1 evm_27.TU.AmTr_v1.0_scaffold00103.21 evm_27.TU.AmTr_v1.0_scaffold00016.370 evm_27.TU.AmTr_v1.0_scaffold00009.362 evm_27.TU.AmTr_v1.0_scaffold00093.29 evm_27.TU.AmTr_v1.0_scaffold00003.250 evm_27.TU.AmTr_v1.0_scaffold00001.169 evm_27.TU.AmTr_v1.0_scaffold00016.217 evm_27.TU.AmTr_v1.0_scaffold00078.205 evm_27.TU.AmTr_v1.0_scaffold00002.268 evm_27.TU.AmTr_v1.0_scaffold00016.248

Regulon: evm_27.TU.AmTr_v1.0_scaffold00006.175 targets
